Organism: Glycomyces albidus. Proteins placed by automatic annotation (unreviewed entries).

Sub-pathway: NH(3) and pyruvate from L-alanine
Step 1 of 1: alanine dehydrogenase (EC 1.4.1.1). Genes: ald (GFD30_09515, A0A6L5G830)
  L-alanine + NAD(+) + H2O = pyruvate + NH4(+) + NADH + H(+) [RHEA:18405]

Pathway: L-alanine degradation via dehydrogenase pathway (amino-acid degradation) in Glycomyces albidus.
